Type II secretion/Type IV pili in Cellulosimicrobium cellulans PSBB019

Genome GCF_002162335.1 (Actinomycetota); 1 of 27 orthologous groups present.

- GspO, Type II secretion system/type IV prepilin peptidase GspO/PulO/PilD (COG1989): CBR64_RS18200 (WP_157759631.1, 213 aa)
Not found in this genome: EpsS (COG6003), FimT (COG4970), GspC (COG3031), GspD (COG1450), GspE (COG2804), GspF (COG1459), GspL (COG4972), GspM (COG3166), GspN (COG6001), GspO (COG2165), GspS (COG6002), ComE (COG4796), PulJ (COG4795), PilO (COG3167), FimV (COG3170), PilA (COG4969), PilE (COG4968), PilF (COG3063), PilJ (COG6004), PilT (COG2805), PilV (COG4967), PilW (COG4966), PilX (COG4726), PilY1 (COG3419), PilX2 (COG6006), PilY2 (COG6005)
